A KEGG organism pathway
Organism: Nymphalis io (European peacock) (Eukaryotes > Animals > Insects > Lepidoptera)
The steps and any description are KEGG's general ones. This genome's genes are matched to them by orthology.
Only part of this genome's gene assignments is listed here.

## Reactions
OPC8-CoA => trans-2-Enoyl-OPC8-CoA. OPC8-CoA + FAD <=> trans-2-Enoyl-OPC8-CoA + FADH2 (R07888, EC 1.3.3.6). Catalysed by acyl-CoA oxidase: 126768859, 126768862, 126768868, 126768876, 126768880, Acox3 (126770178), 126770180.
OPC6-CoA => trans-2-Enoyl-OPC6-CoA. OPC6-CoA + FAD <=> trans-2-Enoyl-OPC6-CoA + FADH2 (R07892, EC 1.3.3.6). Catalysed by acyl-CoA oxidase: 126768859, 126768862, 126768868, 126768876, 126768880, Acox3, 126770180.
OPC4-CoA => trans-2-Enoyl-OPC4-CoA. OPC4-CoA + FAD <=> trans-2-Enoyl-OPC4-CoA + FADH2 (R07896, EC 1.3.3.6). Catalysed by acyl-CoA oxidase: 126768859, 126768862, 126768868, 126768876, 126768880, Acox3, 126770180.
Phosphatidylcholine => (9Z,12Z,15Z)-Octadecatrienoic acid. Phosphatidylcholine + H2O <=> 1-Acyl-sn-glycero-3-phosphocholine + (9Z,12Z,15Z)-Octadecatrienoic acid (R07859, EC 3.1.1.4). Catalysed by secretory phospholipase A2: GXIVsPLA2 (126771875), 126772717; phospholipase B1, membrane-associated: 126769150; calcium-independent phospholipase A2: iPLA2-VIA (126774174).

Name of this pathway: alpha-Linolenic acid metabolism - Nymphalis io (European peacock)
KEGG pathway niq00592
Class: Metabolism > Lipid metabolism
